L-methionine biosynthesis via salvage pathway in Mastigocoleus testarum BC008

Class: Amino-acid biosynthesis. Proteins placed by automatic annotation (unreviewed entries).

Sub-pathway: S-methyl-5-thio-alpha-D-ribose 1-phosphate from S-methyl-5'-thioadenosine (phosphorylase route)
Step 1 of 1: S-methyl-5'-thioadenosine phosphorylase (EC 2.4.2.28). Genes: mtnP (BC008_42495, A0A0V7ZPD1)
  S-methyl-5'-thioadenosine + phosphate = 5-(methylsulfanyl)-alpha-D-ribose 1-phosphate + adenine [RHEA:11852]

Sub-pathway: L-methionine from S-methyl-5-thio-alpha-D-ribose 1-phosphate
Step 1 of 6: S-methyl-5-thioribose-1-phosphate isomerase (EC 5.3.1.23). Genes: mtnA (BC008_02340, A0A0V7ZX15)
  5-(methylsulfanyl)-alpha-D-ribose 1-phosphate = 5-(methylsulfanyl)-D-ribulose 1-phosphate [RHEA:19989]
Step 2 of 6: methylthioribulose 1-phosphate dehydratase (EC 4.2.1.109). Genes: mtnB (BC008_25485, A0A0V7ZPG8)
  5-(methylsulfanyl)-D-ribulose 1-phosphate = 5-methylsulfanyl-2,3-dioxopentyl phosphate + H2O [RHEA:15549]
Step 5 of 6: acireductone dioxygenase (Fe(2+)-requiring) (EC 1.13.11.54); acireductone dioxygenase (Ni(2+)-requiring) (EC 1.13.11.53). Genes: mtnD (BC008_25475, A0A0V7ZQ01)
  1,2-dihydroxy-5-(methylsulfanyl)pent-1-en-3-one + O2 = 4-methylsulfanyl-2-oxobutanoate + formate + 2 H(+) [RHEA:24504]
  1,2-dihydroxy-5-(methylsulfanyl)pent-1-en-3-one + O2 = 3-(methylsulfanyl)propanoate + CO + formate + 2 H(+) [RHEA:14161]
